# Lysosome - Salegentibacter sp. T436
KEGG pathway salt04142
Organism: Salegentibacter sp. T436 (Prokaryotes > Bacteria > Bacteroidota > Salegentibacter)
Genes are placed on KEGG's reference pathway by orthology. The organism may not use every step.
Only part of this genome's gene assignments is listed here.
Class: Cellular Processes > Transport and catabolism

Lysosomes are membrane-delimited organelles in animal cells serving as the cell's main digestive compartment to which all sorts of macromolecules are delivered for degradation. They contain more than 40 hydrolases in an acidic environment (pH of about 5). After synthesis in the ER, lysosomal enzymes are decorated with mannose-6-phosphate residues, which are recognized by mannose-6-phosphate receptors in the trans-Golgi network. They are packaged into clathrin-coated vesicles and are transported to late endosomes. Substances for digestion are acquired by the lysosomes via a series of processes including endocytosis, phagocytosis, and autophagy.

Genes:
AO058_02270: arylsulfatase [K01134; EC 3.1.6.8]
AO058_17455: arylsulfatase [K01134; EC 3.1.6.8]
AO058_17590: iduronate-2-sulfatase [K01136; EC 3.1.6.13]
AO058_09940: sialidase [K01186; EC 3.2.1.18]
AO058_08715: alpha-L-fucosidase [K01206; EC 3.2.1.51]
AO058_08725: hypothetical protein [K01206; EC 3.2.1.51]
AO058_08750: alpha-L-fucosidase [K01206; EC 3.2.1.51]
AO058_10070: glycosylasparaginase [K01444; EC 3.5.1.26]
AO058_04220: hypothetical protein [K12373; EC 3.2.1.52]
AO058_08780: N-acetyl-beta-hexosaminidase [K12373; EC 3.2.1.52]
AO058_09960: beta-N-acetylglucosaminidase [K12373; EC 3.2.1.52]
AO058_10045: beta-N-acetylhexosaminidase [K12373; EC 3.2.1.52]
AO058_17395: beta-N-acetylglucosaminidase [K12373; EC 3.2.1.52]
AO058_10360: sulfatase [K13444; EC 1.8.3.7]
AO058_17600: sulfatase [K13444; EC 1.8.3.7]
